Pathway: Pyrimidine metabolism - Humulus lupulus (common hop)
KEGG pathway hlp00240
Organism: Humulus lupulus (common hop) (Eukaryotes > Plants > Eudicots > Hemp family)
Derived from the reference map by orthology, which does not show that the pathway is active here.
Only part of this genome's gene assignments is listed here.
Class: Metabolism > Nucleotide metabolism

## Pyrimidine degradation, uracil => beta-alanine, thymine => 3-aminoisobutanoate (module M00046, complete in this genome)
Step 1: Uracil <=> 5,6-Dihydrouracil. 5,6-Dihydrouracil + NADP+ <=> Uracil + NADPH + H+ (R00978, EC 1.3.1.2). Catalysed by dihydropyrimidine dehydrogenase (NADP+): 133831718.
Step 2: 5,6-Dihydrouracil <=> 3-Ureidopropionate. 5,6-Dihydrouracil + H2O <=> 3-Ureidopropionate (R02269, EC 3.5.2.2). Catalysed by dihydropyrimidinase: 133788705.
Step 3: 3-Ureidopropionate => beta-Alanine. 3-Ureidopropionate + H2O <=> beta-Alanine + CO2 + Ammonia (R00905, EC 3.5.1.6). Catalysed by beta-ureidopropionase: 133788957.
Step 4: New starting compound: Thymine <=> (R)-5,6-Dihydrothymine. (R)-5,6-Dihydrothymine + NADP+ <=> Thymine + NADPH + H+ (R01415, EC 1.3.1.2). Catalysed by dihydropyrimidine dehydrogenase (NADP+): 133831718.
Step 5: (R)-5,6-Dihydrothymine <=> (R)-3-Ureidoisobutyrate. (R)-5,6-Dihydrothymine + H2O <=> (R)-3-Ureidoisobutyrate (R03055, EC 3.5.2.2). Catalysed by dihydropyrimidinase: 133788705.
Step 6: (R)-3-Ureidoisobutyrate => (R)-3-Amino-2-methylpropanoate. (R)-3-Ureidoisobutyrate + H2O <=> (R)-3-Amino-2-methylpropanoate + CO2 + Ammonia (R04666, EC 3.5.1.6). Catalysed by beta-ureidopropionase: 133788957.

## Pyrimidine ribonucleotide biosynthesis, UMP => UDP/UTP,CDP/CTP (module M00052, partly present)
Step 1: UMP <=> UDP. ATP + UMP <=> ADP + UDP (R00158, EC 2.7.4.22). Catalysed by uridylate kinase: 133802594.
Step 2: UDP <=> UTP. Reaction R00156.
Step 3: UTP => CTP. ATP + UTP + Ammonia <=> ADP + Orthophosphate + CTP (R00571, EC 6.3.4.2). Catalysed by CTP synthase: 133798635. Alternatively: ATP + UTP + L-Glutamine + H2O <=> ADP + Orthophosphate + CTP + L-Glutamate (R00573, EC 6.3.4.2). Catalysed by CTP synthase: 133798635.
Step 4: CTP <=> CDP. Reaction R00570.

## Further reactions
L-Glutamine => Carbamoyl phosphate. 2 ATP + L-Glutamine + HCO3- + H2O <=> 2 ADP + Orthophosphate + L-Glutamate + Carbamoyl phosphate (R00575, EC 6.3.5.5). Catalysed by carbamoyl-phosphate synthase large subunit: 133788508; carbamoyl-phosphate synthase small subunit: 133810820.
Carbamoyl phosphate => N-Carbamoyl-L-aspartate. Carbamoyl phosphate + L-Aspartate <=> Orthophosphate + N-Carbamoyl-L-aspartate (R01397, EC 2.1.3.2). Catalysed by aspartate carbamoyltransferase catalytic subunit: 133782351.
(S)-Dihydroorotate <=> Orotate. (S)-Dihydroorotate + Quinone <=> Orotate + Hydroquinone (R01868, EC 1.3.5.2). Catalysed by dihydroorotate dehydrogenase: 133818869.
Orotate + 5-Phospho-alpha-D-ribose 1-diphosphate <=> Orotidine 5'-phosphate. Orotidine 5'-phosphate + Diphosphate <=> Orotate + 5-Phospho-alpha-D-ribose 1-diphosphate (R01870, EC 2.4.2.10). Catalysed by uridine monophosphate synthetase: 133798715.
Orotidine 5'-phosphate => UMP. Orotidine 5'-phosphate <=> UMP + CO2 (R00965, EC 4.1.1.23). Catalysed by uridine monophosphate synthetase: 133798715.
UDP => dUDP. dUDP + Thioredoxin disulfide + H2O <=> Thioredoxin + UDP (R02018, EC 1.17.4.1). Catalysed by ribonucleoside-diphosphate reductase subunit M1: 133803236.
dTMP => dTDP. ATP + dTMP <=> ADP + dTDP (R02094, EC 2.7.4.9). Catalysed by dTMP kinase: 133797825.
Uracil => UMP. UMP + Diphosphate <=> Uracil + 5-Phospho-alpha-D-ribose 1-diphosphate (R00966, EC 2.4.2.9). Catalysed by uracil phosphoribosyltransferase: 133801321.
UMP => Uridine. UMP + H2O <=> Uridine + Orthophosphate (R00963, EC 3.1.3.5). Catalysed by 5'/3'-nucleotidase: 133819188.
Uridine => UMP. ATP + Uridine <=> ADP + UMP (R00964, EC 2.7.1.48). Catalysed by uridine kinase: 133806194, 133830999, 133831987.
Uracil <=> Pseudouridine 5'-phosphate. Uracil + D-Ribose 5-phosphate <=> Pseudouridine 5'-phosphate + H2O (R01055, EC 4.2.1.70). Catalysed by pseudouridylate synthase: 133788736.
Uridine => UMP. UTP + Uridine <=> UDP + UMP (R00967). Catalysed by uridine kinase: 133806194, 133830999, 133831987.
Uridine => UMP. GTP + Uridine <=> GDP + UMP (R00968, EC 2.7.1.48). Catalysed by uridine kinase: 133806194, 133830999, 133831987.
Uridine => UMP. ITP + Uridine <=> IDP + UMP (R00970). Catalysed by uridine kinase: 133806194, 133830999, 133831987.
Uridine => Uracil. Uridine + H2O <=> Uracil + D-Ribose (R01080, EC 3.2.2.3). Catalysed by uridine nucleosidase: 133831322.
Uridine => UMP. dGTP + Uridine <=> dGDP + UMP (R01880). Catalysed by uridine kinase: 133806194, 133830999, 133831987.
Uridine => UMP. dTTP + Uridine <=> dTDP + UMP (R02097). Catalysed by uridine kinase: 133806194, 133830999, 133831987.
Uridine => UMP. dCTP + Uridine <=> dCDP + UMP (R02327). Catalysed by uridine kinase: 133806194, 133830999, 133831987.
Uridine => UMP. dUTP + Uridine <=> dUDP + UMP (R02332). Catalysed by uridine kinase: 133806194, 133830999, 133831987.
UDP => UMP. UDP + H2O <=> UMP + Orthophosphate (R00155, EC 3.6.1.5). Catalysed by apyrase: 133823049.
dUMP => dUDP. ATP + dUMP <=> ADP + dUDP (R02098, EC 2.7.4.9). Catalysed by dTMP kinase: 133797825.
dUMP => Deoxyuridine. dUMP + H2O <=> Deoxyuridine + Orthophosphate (R02102, EC 3.1.3.5). Catalysed by 5'/3'-nucleotidase: 133819188.
Deoxyuridine => dUMP. ATP + Deoxyuridine <=> ADP + dUMP (R02099, EC 2.7.1.21). Catalysed by thymidine kinase: 133814626.
dTMP => Thymidine. dTMP + H2O <=> Thymidine + Orthophosphate (R01569, EC 3.1.3.5). Catalysed by 5'/3'-nucleotidase: 133819188.
Thymidine => dTMP. ATP + Thymidine <=> ADP + dTMP (R01567, EC 2.7.1.21). Catalysed by thymidine kinase: 133814626.
dTDP => dTMP. dTDP + H2O <=> dTMP + Orthophosphate (R02092, EC 3.6.1.5). Catalysed by apyrase: 133823049.
dTTP => dTDP. dTTP + H2O <=> dTDP + Orthophosphate (R02095, EC 3.6.1.5). Catalysed by apyrase: 133823049.
dTTP => dTMP. dTTP + H2O <=> dTMP + Diphosphate (R11323, EC 3.6.1.9). Catalysed by ectonucleotide pyrophosphatase/phosphodiesterase family member 1/3: 133797203.
UTP => UDP. UTP + H2O <=> UDP + Orthophosphate (R00159, EC 3.6.1.5). Catalysed by apyrase: 133823049.
UTP => UMP. UTP + H2O <=> UMP + Diphosphate (R00662, EC 3.6.1.9). Catalysed by ectonucleotide pyrophosphatase/phosphodiesterase family member 1/3: 133797203.
CTP => CMP. CTP + H2O <=> CMP + Diphosphate (R00515, EC 3.6.1.9). Catalysed by ectonucleotide pyrophosphatase/phosphodiesterase family member 1/3: 133797203.
Cytidine => CMP. ATP + Cytidine <=> ADP + CMP (R00513, EC 2.7.1.48). Catalysed by uridine kinase: 133806194, 133830999, 133831987.
CMP => Cytidine. CMP + H2O <=> Cytidine + Orthophosphate (R00511, EC 3.1.3.5). Catalysed by 5'/3'-nucleotidase: 133819188.
Cytidine => CMP. UTP + Cytidine <=> UDP + CMP (R00516). Catalysed by uridine kinase: 133806194, 133830999, 133831987.
CDP => CMP. CDP + H2O <=> CMP + Orthophosphate (R00514, EC 3.6.1.5). Catalysed by apyrase: 133823049.
CDP => dCDP. dCDP + Thioredoxin disulfide + H2O <=> Thioredoxin + CDP (R02024, EC 1.17.4.1). Catalysed by ribonucleoside-diphosphate reductase subunit M1: 133803236.
dCTP => dCMP. dCTP + H2O <=> dCMP + Diphosphate (R01668, EC 3.6.1.12). Catalysed by dCTP diphosphatase: 133785851.
dCMP => dUMP. dCMP + H2O <=> dUMP + Ammonia (R01663, EC 3.5.4.12). Catalysed by dCMP deaminase: 133828845.
dCMP => Deoxycytidine. dCMP + H2O <=> Deoxycytidine + Orthophosphate (R01664, EC 3.1.3.5). Catalysed by 5'/3'-nucleotidase: 133819188.
Deoxycytidine => Deoxyuridine. Deoxycytidine + H2O <=> Deoxyuridine + Ammonia (R02485, EC 3.5.4.5). Catalysed by cytidine deaminase: 133797201.
Cytidine => CMP. GTP + Cytidine <=> GDP + CMP (R00517, EC 2.7.1.48). Catalysed by uridine kinase: 133806194, 133830999, 133831987.
Cytidine => CMP. dATP + Cytidine <=> dADP + CMP (R01548). Catalysed by uridine kinase: 133806194, 133830999, 133831987.
Cytidine => Uridine. Cytidine + H2O <=> Uridine + Ammonia (R01878, EC 3.5.4.5). Catalysed by cytidine deaminase: 133797201.
Cytidine => CMP. dGTP + Cytidine <=> dGDP + CMP (R02091). Catalysed by uridine kinase: 133806194, 133830999, 133831987.
Cytidine => CMP. dCTP + Cytidine <=> dCDP + CMP (R02371). Catalysed by uridine kinase: 133806194, 133830999, 133831987.
Cytidine => CMP. dUTP + Cytidine <=> dUDP + CMP (R02372). Catalysed by uridine kinase: 133806194, 133830999, 133831987.
CTP => CDP. CTP + H2O <=> CDP + Orthophosphate (R00569, EC 3.6.1.5). Catalysed by apyrase: 133823049.
P1,P4-Bis(5'-uridyl) tetraphosphate => UTP. P1,P4-Bis(5'-uridyl) tetraphosphate + H2O <=> UTP + UMP (R00969, EC 3.6.1.17). Catalysed by bis(5'-nucleosidyl)-tetraphosphatase: 133822693.
3'-UMP => Uridine. 3'-UMP + H2O <=> Uridine + Orthophosphate (R01877, EC 3.1.3.6). Catalysed by 5'/3'-nucleotidase: 133819188.
3'-CMP => Cytidine. 3'-CMP + H2O <=> Cytidine + Orthophosphate (R02370, EC 3.1.3.6). Catalysed by 5'/3'-nucleotidase: 133819188.

## Modules complete in this genome
Pyrimidine degradation, uracil => beta-alanine, thymine => 3-aminoisobutanoate (M00046)
Pyrimidine deoxyribonucleotide biosynthesis, UDP => dTTP (M00938)
